Organism: Sequoiadendron giganteum
Source: MapMan bin assignment (PLAZA 5.0)

Translocase component (1):
SEGI_09674

Component MHF1 (1):
SEGI_10153

Component MHF2 (1):
SEGI_23865

MapMan bin: Cell cycle organisation > mitosis and meiosis > meiotic recombination > meiotic crossover > FANCM-MHF DNA remodeling complex
Identifier: 13.3.5.5.4
Parent bin: Cell cycle organisation > mitosis and meiosis > meiotic recombination > meiotic crossover
Child terms with annotated genes: Cell cycle organisation > mitosis and meiosis > meiotic recombination > meiotic crossover > FANCM-MHF DNA remodeling complex > DNA translocase component FANCM (1); Cell cycle organisation > mitosis and meiosis > meiotic recombination > meiotic crossover > FANCM-MHF DNA remodeling complex > component MHF1 (1); Cell cycle organisation > mitosis and meiosis > meiotic recombination > meiotic crossover > FANCM-MHF DNA remodeling complex > component MHF2 (1)
